A KEGG organism pathway
Organism: Haploplasma axanthum (Prokaryotes > Bacteria > Mycoplasmatota > Haploplasma)
Genes are placed on KEGG's reference pathway by orthology. The organism may not use every step.

Genes:
ssb_1 (NCTC10138_00576): single-stranded DNA-binding protein [K03111]
ssb_2 (NCTC10138_01205): Single stranded DNA binding protein (part of ICE) [K03111]
recF (NCTC10138_00364): DNA replication and repair protein recF [K03629]
recO (NCTC10138_01392): Recombination protein O [K03584]
recR (NCTC10138_00418): Recombination protein [K06187]
recA (NCTC10138_01060): recombinase A [K03553]
polA (NCTC10138_00755): DNA polymerase I: 5'-3' exonuclease [K02335; EC 2.7.7.7]
ruvA (NCTC10138_01138): Holliday junction DNA helicase [K03550]
ruvB (NCTC10138_01139): Holliday junction ATP-dependent DNA helicase ruvB [K03551; EC 5.6.2.4]
plsX (NCTC10138_00721): fatty acid/phospholipid synthesis protein PlsX [K03655; EC 5.6.2.4]
recD (NCTC10138_01270): exodeoxyribonuclease V subunit alpha [K03581; EC 3.1.11.5]
dnaE (NCTC10138_00917): DNA polymerase III subunit alpha [K02337; EC 2.7.7.7]
polC_1 (NCTC10138_00643): DNA polymerase III polC-type [K03763; EC 2.7.7.7]
dnaN (NCTC10138_00294): DNA polymerase III subunit beta [K02338; EC 2.7.7.7]
dnaX (NCTC10138_00417): DNA polymerase III subunit gamma and tau [K02343; EC 2.7.7.7]
holA (NCTC10138_01056): DNA-directed DNA polymerase [K02340; EC 2.7.7.7]
holB (NCTC10138_00515): DNA polymerase III delta' subunit [K02341; EC 2.7.7.7]
polC_2 (NCTC10138_01057): DNA polymerase III polC-type [K02342; EC 2.7.7.7]
priA (NCTC10138_00879): Primosomal protein N' [K04066; EC 5.6.2.4]

Name of this pathway: Homologous recombination - Haploplasma axanthum
KEGG pathway aaxa03440
Class: Genetic Information Processing > Replication and repair
